Organism: Helianthus annuus
Source: MapMan bin assignment (PLAZA 5.0)

Genes assigned to this bin (1):
- HanXRQChr11g0344721

MapMan bin: RNA processing > organelle machinery > RNA modification > C-to-U RNA editing > PPR-type RNA editing factor activities > RNA editing factor (SLO1)
Identifier: 16.11.3.3.4.1
Parent bin: RNA processing > organelle machinery > RNA modification > C-to-U RNA editing > PPR-type RNA editing factor activities
